Organism: Pediococcus claussenii ATCC BAA-344, genome GCF_000237995.1 (Bacilli); 11 of 16 orthologous groups of one pathway present.

- RsmA, 16S rRNA A1518 and A1519 N6-dimethyltransferase RsmA/KsgA/DIM1 (COG0030; EC 2.1.1.182): PECL_RS00440 (WP_014214620.1, 297 aa)
- RsmB, 16S rRNA C967 or C1407 C5-methylase, RsmB/RsmF family (COG0144; EC 2.1.1.176): PECL_RS04925 (WP_014215491.1, 453 aa), PECL_RS05045 (WP_041534621.1, 448 aa)
- RsmC, 16S rRNA G1207 or 23S rRNA G1835 methylase RsmC/RlmG (COG2813; EC 2.1.1.172;EC 2.1.1.174): PECL_RS02345 (WP_014214993.1, 173 aa)
- RsmD, 16S rRNA G966 N2-methylase RsmD (COG0742; EC 2.1.1.171): PECL_RS04010 (WP_014215310.1, 183 aa)
- RsmE, 16S rRNA U1498 N3-methylase RsmE (COG1385; EC 2.1.1.193): PECL_RS04630 (WP_014215431.1, 249 aa)
- RsmG, 16S rRNA G527 N7-methylase RsmG (COG0357; EC 2.1.1.170): PECL_RS07935 (WP_014216069.1, 242 aa)
- RmsH, 16S rRNA C1402 N4-methylase RsmH (COG0275; EC 2.1.1.199): PECL_RS03820 (WP_014215271.1, 315 aa)
- RsmI, 16S rRNA C1402 (ribose-2'-O) methylase RsmI (COG0313; EC 2.1.1.198): PECL_RS02390 (WP_014215002.1, 290 aa)
- RimM, 16S rRNA maturation factor RimM (COG0806): PECL_RS04955 (WP_014215497.1, 169 aa)
- RsuA, 16S rRNA U516 or 23S rRNA U2605 pseudouridylate synthase RsuA (COG1187; EC 5.4.99.19): PECL_RS04305 (WP_014215367.1, 244 aa), PECL_RS05675 (WP_050899615.1, 239 aa)
- YbeY, 16S rRNA maturation RNase YbeY (COG0319): PECL_RS04555 (WP_014215417.1, 156 aa)
Not found in this genome: IMP4 (COG2136), Nop10 (COG2260), Tsr3 (COG2042), GAR1 (COG3277), RlmE (COG0293)

Pathway or system: 16S rRNA modification.
